# RNA processing > RNA surveillance > exosome complex > EXO9 core complex > component RRP46

Organism: Trochodendron aralioides
Source: MapMan bin assignment (PLAZA 5.0)

Genes assigned to this bin (2):
- TAR626G1708
- TAR636G0460

Identifier: 16.4.1.1.6
Parent bin: RNA processing > RNA surveillance > exosome complex > EXO9 core complex
